Organism: Helianthus annuus
Source: MapMan bin assignment (PLAZA 5.0)

Genes assigned to this bin (2):
- HanXRQChr14g0454301
- HanXRQChr17g0541411

MapMan bin: Multi-process regulation > circadian clock system > morning element regulation > repression factor (CHE)
Identifier: 27.1.5.3
Parent bin: Multi-process regulation > circadian clock system > morning element regulation
